Pathway: Thiamine metabolism - Legionella longbeachae
KEGG pathway llo00730
Organism: Legionella longbeachae (Prokaryotes > Bacteria > other Gammaproteobacteria > Legionella)
Derived from the reference map by orthology, which does not show that the pathway is active here.
Class: Metabolism > Metabolism of cofactors and vitamins

## Thiamine salvage pathway, HMP/HET => TMP (module M00899, complete in this genome)
1) 5-(2-Hydroxyethyl)-4-methylthiazole => 4-Methyl-5-(2-phosphooxyethyl)thiazole. ATP + 5-(2-Hydroxyethyl)-4-methylthiazole <=> ADP + 4-Methyl-5-(2-phosphooxyethyl)thiazole (R04448, EC 2.7.1.50). Catalysed by hydroxyethylthiazole kinase: LLO_1024.
2) New starting compound: 4-Amino-5-hydroxymethyl-2-methylpyrimidine => 4-Amino-2-methyl-5-(phosphooxymethyl)pyrimidine. ATP + 4-Amino-5-hydroxymethyl-2-methylpyrimidine <=> ADP + 4-Amino-2-methyl-5-(phosphooxymethyl)pyrimidine (R03471, EC 2.7.1.49). Catalysed by hydroxymethylpyrimidine/phosphomethylpyrimidine kinase: thiD (LLO_2038); hydroxymethylpyrimidine kinase / phosphomethylpyrimidine kinase / thiamine-phosphate diphosphorylase: thiDE (LLO_0924).
3) 4-Amino-2-methyl-5-(phosphooxymethyl)pyrimidine => 4-Amino-5-hydroxymethyl-2-methylpyrimidine diphosphate. ATP + 4-Amino-2-methyl-5-(phosphooxymethyl)pyrimidine <=> ADP + 4-Amino-5-hydroxymethyl-2-methylpyrimidine diphosphate (R04509, EC 2.7.4.7). Catalysed by hydroxymethylpyrimidine/phosphomethylpyrimidine kinase: thiD; hydroxymethylpyrimidine kinase / phosphomethylpyrimidine kinase / thiamine-phosphate diphosphorylase: thiDE.
4) 4-Amino-5-hydroxymethyl-2-methylpyrimidine diphosphate + 4-Methyl-5-(2-phosphooxyethyl)thiazole => Thiamin monophosphate. 4-Amino-5-hydroxymethyl-2-methylpyrimidine diphosphate + 4-Methyl-5-(2-phosphooxyethyl)thiazole <=> Diphosphate + Thiamin monophosphate (R03223, EC 2.5.1.3). Catalysed by hydroxymethylpyrimidine kinase / phosphomethylpyrimidine kinase / thiamine-phosphate diphosphorylase: thiDE.

## Further reactions
* 1-Deoxy-D-xylulose 5-phosphate + Iminoglycine + Thiocarboxy-[sulfur-carrier protein] => 2-[(2R,5Z)-2-Carboxy-4-methylthiazol-5(2H)-ylidene]ethyl phosphate. 1-Deoxy-D-xylulose 5-phosphate + Iminoglycine + Thiocarboxy-[sulfur-carrier protein] <=> 2-[(2R,5Z)-2-Carboxy-4-methylthiazol-5(2H)-ylidene]ethyl phosphate + Sulfur-carrier protein + 2 H2O (R10247, EC 2.8.1.10). Catalysed by thiazole synthase: thiG (LLO_0923).
* 4-Amino-5-hydroxymethyl-2-methylpyrimidine diphosphate + 2-(2-Carboxy-4-methylthiazol-5-yl)ethyl phosphate => Thiamin monophosphate. 4-Amino-5-hydroxymethyl-2-methylpyrimidine diphosphate + 2-(2-Carboxy-4-methylthiazol-5-yl)ethyl phosphate <=> Thiamin monophosphate + Diphosphate + CO2 (R10712, EC 2.5.1.3). Catalysed by hydroxymethylpyrimidine kinase / phosphomethylpyrimidine kinase / thiamine-phosphate diphosphorylase: thiDE.
* Thiamin monophosphate => Thiamin diphosphate. ATP + Thiamin monophosphate <=> ADP + Thiamin diphosphate (R00617, EC 2.7.4.16). Catalysed by thiamine-monophosphate kinase: thiL (LLO_0827).
* Glycine => Iminoglycine. Glycine + Oxygen <=> Iminoglycine + Hydrogen peroxide (R07463, EC 1.4.3.19). Catalysed by glycine oxidase: thiO (LLO_0921).
* Thiamin monophosphate => Thiamine. Thiamin monophosphate + H2O <=> Thiamine + Orthophosphate (R02135, EC 3.1.3.100). Catalysed by ribosome biogenesis GTPase / thiamine phosphate phosphatase: rsgA (LLO_0309).
* Thiamine => Thiamin diphosphate. ATP + Thiamine <=> AMP + Thiamin diphosphate (R00619, EC 2.7.6.2). Catalysed by thiamine pyrophosphokinase: LLO_3112.
* Pyridoxal phosphate => 4-Amino-2-methyl-5-(phosphooxymethyl)pyrimidine. Pyridoxal phosphate + L-Histidine <=> 4-Amino-2-methyl-5-(phosphooxymethyl)pyrimidine (R10686). Catalysed by pyrimidine precursor biosynthesis enzyme: thi (LLO_0920).
* Thiamin diphosphate => Thiamin monophosphate. Thiamin diphosphate + H2O <=> Thiamin monophosphate + Orthophosphate (R00615, EC 3.6.1.-). Catalysed by ribosome biogenesis GTPase / thiamine phosphate phosphatase: rsgA.
* Thiamin diphosphate => Thiamin triphosphate. Thiamin diphosphate + ADP <=> Thiamin triphosphate + AMP (R11319, EC 2.7.4.3). Catalysed by adenylate kinase: adk (LLO_1497).
* [Enzyme]-cysteine + L-Cysteine => [Enzyme]-S-sulfanylcysteine. [Enzyme]-cysteine + L-Cysteine <=> [Enzyme]-S-sulfanylcysteine + L-Alanine (R07460, EC 2.8.1.7). Catalysed by cysteine desulfurase: IscS (LLO_2308).

## Modules complete in this genome
* Thiamine salvage pathway, HMP/HET => TMP (M00899)
